Organism: Alligator sinensis. Proteins placed by automatic annotation (unreviewed entries).

Sub-pathway: (R)-noradrenaline from dopamine
Step 1 of 1: dopamine beta-monooxygenase (EC 1.14.17.1). Genes: DBH (A0A1U7S611)
  dopamine + 2 L-ascorbate + O2 = (R)-noradrenaline + 2 monodehydro-L-ascorbate radical + H2O [RHEA:19117]

Pathway: (R)-noradrenaline biosynthesis (catecholamine biosynthesis) in Alligator sinensis.
